Protein export - Neisseria sp. KEM232
KEGG pathway nek03060
Organism: Neisseria sp. KEM232 (Prokaryotes > Bacteria > Betaproteobacteria > Neisseria)
Projected from a reference pathway through KEGG orthologs, so not all of it need apply to this organism.
Class: Genetic Information Processing > Folding, sorting and degradation

The protein export is the active transport of proteins from the cytoplasm to the exterior of the cell, or to the periplasmic compartment in Gram-negative bacteria. The sec dependent pathway is the general protein export system that transports newly synthesized proteins into or across the cell membrane. The translocation channel is formed from a conserved trimeric membrane protein complex, called the Sec61/SecY complex. The twin-arginine translocation (Tat) pathway is another protein transport system that transports folded proteins in bacteria, archaea, and chloroplasts. Many Tat systems comprise three functionally different membrane proteins, TatA, TatB, and TatC, but TatA and TatE seem to have overlapping functions, with TatA having by far the more important role.

## Genes
  CGZ77_09395: preprotein translocase subunit SecY [K03076]
  secE (CGZ77_05195): preprotein translocase subunit SecE [K03073]
  secG (CGZ77_02825): preprotein translocase subunit SecG [K03075]
  secD (CGZ77_11025): protein translocase subunit SecD [K03072]
  secF (CGZ77_11030): protein translocase subunit SecF [K03074]
  yajC (CGZ77_11020): preprotein translocase subunit YajC [K03210]
  CGZ77_02035: membrane protein insertase YidC [K03217]
  CGZ77_08930: preprotein translocase subunit SecA [K03070; EC 7.4.2.8]
  CGZ77_04165: protein-export chaperone SecB [K03071]
  CGZ77_01800: signal recognition particle protein [K03106; EC 3.6.5.4]
  ffs (CGZ77_04000): signal recognition particle sRNA small type [K01983]
  CGZ77_05625: signal recognition particle-docking protein FtsY [K03110]
  CGZ77_08215: twin-arginine translocase subunit TatA [K03116]
  tatB (CGZ77_08220): twin-arginine translocase subunit TatB [K03117]
  tatC (CGZ77_08225): twin-arginine translocase subunit TatC [K03118]
  lepB (CGZ77_08710): S26 family signal peptidase [K03100; EC 3.4.21.89]
  CGZ77_01290: signal peptidase II [K03101; EC 3.4.23.36]
